One subsystem of AGORA2 Klebsiella variicola KV321 ZB100000, a genome-scale metabolic model of Klebsiella variicola KV321 ZB100000, version 2.01: 4 reactions and 5 genes.
Reactions are grouped by the subsystem they have in other AGORA2 strains.

reaction | equation | compartment | EC | gene rule | PMID
Aminobutyraldehyde Dehydrogenase | 4-Aminobutanal + Water + Nicotinamide adenine dinucleotide => 4-Aminobutanoate + 2 proton + Nicotinamide adenine dinucleotide - reduced | cytoplasm | 1.2.1.-, 1.2.1.19, 1.2.1.3 | A4A81_RS04090 or A4A81_RS17835 or A4A81_RS00995 or A4A81_RS00980 | -
4-Aminobutyraldehyde:nad[c]+ oxidoreductase | 4-Aminobutanal + Water + Nicotinamide adenine dinucleotide phosphate <=> 4-Aminobutanoate + 2 proton + Nicotinamide adenine dinucleotide phosphate - reduced | cytoplasm | 1.2.1.3 | A4A81_RS17835 or A4A81_RS04090 | -
Aspartate 1-Decarboxylase | L-aspartate + proton => beta-alanine + Carbon dioxide | cytoplasm | 4.1.1.11, 4.1.1.15 | A4A81_RS23525 | -
Beta-Aminopropion Aldehyde:NAD+ Oxidoreductase | beta-Aminopropion aldehyde + Water + Nicotinamide adenine dinucleotide => beta-alanine + 2 proton + Nicotinamide adenine dinucleotide - reduced | cytoplasm | - | A4A81_RS04090 or A4A81_RS17835 | -

Subsystem: Beta-alanine metabolism